L-lysine biosynthesis via DAP pathway in Bacillus cereus ATCC 14579

Class: Amino-acid biosynthesis. Proteins placed by automatic annotation (unreviewed entries).

Sub-pathway: (S)-tetrahydrodipicolinate from L-aspartate
Step 1 of 4: aspartate kinase (EC 2.7.2.4). Genes: BC_3798 (Q819Z8), BC_1748 (Q81F53)
  L-aspartate + ATP = 4-phospho-L-aspartate + ADP [RHEA:23776]
Step 2 of 4: aspartate-semialdehyde dehydrogenase (EC 1.2.1.11). Genes: asd (BC_3799, Q819Z7), asd (BC_2363, Q81DK0)
  L-aspartate 4-semialdehyde + phosphate + NADP(+) = 4-phospho-L-aspartate + NADPH + H(+) [RHEA:24284]
Step 3 of 4: 4-hydroxy-tetrahydrodipicolinate synthase (EC 4.3.3.7). Genes: dapA (BC_3797, Q819Z9), BC_2833 (Q81CD9)
  L-aspartate 4-semialdehyde + pyruvate = (2S,4S)-4-hydroxy-2,3,4,5-tetrahydrodipicolinate + H2O + H(+) [RHEA:34171]

Sub-pathway: L-lysine from DL-2,6-diaminopimelate
Step 1 of 1: diaminopimelate decarboxylase (EC 4.1.1.20). Genes: lysA (BC_1419, Q81FZ3)
  meso-2,6-diaminopimelate + H(+) = L-lysine + CO2 [RHEA:15101]
